Peptide metabolism in Leptotrichia hofstadii DSM 21651
Subsystem of AGORA2 Leptotrichia hofstadii DSM 21651, a genome-scale metabolic model of Leptotrichia hofstadii DSM 21651, version 2.01. It holds 18 reactions and 3 genes.
Reactions are grouped by the subsystem they have in other AGORA2 strains.

1. Hydrolysis of L-alanyl-L-aspartate, EC 3.4.11.23
   L-alanyl-L-aspartate + H2O ⇌ L-alanine + L-aspartate  (cytoplasm)
   Genes: G402_RS0102065 or G402_RS0109125 or G402_RS0106480

2. Hydrolysis of L-alanyl-L-glutamine, EC 3.4.11.23
   L-alanyl-L-glutamine + H2O ⇌ L-alanine + L-glutamine  (cytoplasm)
   Genes: G402_RS0102065 or G402_RS0109125 or G402_RS0106480

3. Hydrolysis of L-alanyl-L-glutamate, EC 3.4.11.23
   L-alanyl-L-glutamate + H2O ⇌ L-alanine + L-glutamate  (cytoplasm)
   Genes: G402_RS0102065 or G402_RS0109125 or G402_RS0106480

4. Hydrolysis of L-alanylglycine, EC 3.4.11.23
   L-alanylglycine + H2O ⇌ L-alanine + Glycine  (cytoplasm)
   Genes: G402_RS0102065 or G402_RS0109125 or G402_RS0106480

5. Hydrolysis of L-alanyl-L-histidine, EC 3.4.11.23
   L-alanyl-L-histidine + H2O ⇌ L-alanine + L-histidine  (cytoplasm)
   Genes: G402_RS0102065 or G402_RS0109125 or G402_RS0106480

6. Hydrolysis of L-alanyl-L-leucine, EC 3.4.11.23
   L-alanyl-L-leucine + H2O ⇌ L-alanine + L-leucine  (cytoplasm)
   Genes: G402_RS0102065 or G402_RS0109125 or G402_RS0106480

7. Hydrolysis of L-alanyl-L-threonine, EC 3.4.11.23
   L-alanyl-L-threonine + H2O ⇌ L-alanine + L-threonine  (cytoplasm)
   Genes: G402_RS0102065 or G402_RS0109125 or G402_RS0106480

8. Hydrolysis of L-methionyl-L-alanine, EC 3.4.11.23
   H2O + L-methionyl-L-alanine ⇌ L-alanine + L-methionine  (cytoplasm)
   Genes: G402_RS0102065 or G402_RS0109125 or G402_RS0106480

9. Hydrolysis of Glycyl-L-methionine, EC 3.4.11.23
   Glycyl-L-methionine + H2O ⇌ Glycine + L-methionine  (cytoplasm)
   Genes: G402_RS0102065 or G402_RS0109125 or G402_RS0106480

10. Hydrolysis of Glycyl-L-asparagine, EC 3.4.11.23
   Glycyl-L-asparagine + H2O ⇌ L-asparagine + Glycine  (cytoplasm)
   Genes: G402_RS0102065 or G402_RS0109125 or G402_RS0106480

11. Hydrolysis of Glycyl-L-aspartate, EC 3.4.11.23
   Glycyl-L-aspartate + H2O ⇌ L-aspartate + Glycine  (cytoplasm)
   Genes: G402_RS0102065 or G402_RS0109125 or G402_RS0106480

12. Hydrolysis of Glycyl-L-glutamine, EC 3.4.11.23
   Glycyl-L-glutamine + H2O ⇌ L-glutamine + Glycine  (cytoplasm)
   Genes: G402_RS0102065 or G402_RS0109125 or G402_RS0106480

13. Hydrolysis of Glycyl-L-glutamate, EC 3.4.11.23
   Glycyl-L-glutamate + H2O ⇌ L-glutamate + Glycine  (cytoplasm)
   Genes: G402_RS0102065 or G402_RS0109125 or G402_RS0106480

14. Hydrolysis of Glycylleucine, EC 3.4.11.2
   Glycylleucine + H2O ⇌ Glycine + L-leucine  (cytoplasm)
   Genes: G402_RS0102065 or G402_RS0109125 or G402_RS0106480

15. Hydrolysis of Glycylphenylalanine, EC 3.4.11.2
   Glycylphenylalanine + H2O ⇌ Glycine + L-phenylalanine  (cytoplasm)
   Genes: G402_RS0102065 or G402_RS0109125 or G402_RS0106480

16. Hydrolysis of Prolylglycine, EC 3.4.13.18
   Glycylproline + H2O ⇌ Glycine + L-proline  (cytoplasm)
   Genes: G402_RS0102065 or G402_RS0109125 or G402_RS0106480

17. Hydrolysis of Glycyl-L-tyrosine, EC 3.4.11.23
   Glycyl-L-tyrosine + H2O ⇌ Glycine + L-tyrosine  (cytoplasm)
   Genes: G402_RS0102065 or G402_RS0109125 or G402_RS0106480

18. Gly-Cys aminopeptidase
   Gly-Cys + H2O → L-cysteine + Glycine  (cytoplasm)
   Genes: G402_RS0102065 or G402_RS0109125 or G402_RS0106480

Genes: G402_RS0102065, G402_RS0109125, G402_RS0106480